Phytoene biosynthesis in Massariosphaeria phaeospora

Class: Carotenoid biosynthesis. Proteins placed by automatic annotation (unreviewed entries).

Sub-pathway: all-trans-phytoene from geranylgeranyl diphosphate
Step 1 of 1: 15-cis-phytoene synthase (EC 2.5.1.32); lycopene beta-cyclase (EC 5.5.1.19). Genes: BDV95DRAFT_137768 (A0A7C8MU70)
  2 (2E,6E,10E)-geranylgeranyl diphosphate = 15-cis-phytoene + 2 diphosphate [RHEA:34475]
  gamma-carotene = all-trans-beta-carotene [RHEA:32239]
  all-trans-lycopene = gamma-carotene [RHEA:32219]
